# Inositol phosphate metabolism - Heterocephalus glaber (naked mole-rat)
KEGG pathway hgl00562
Organism: Heterocephalus glaber (naked mole-rat) (Eukaryotes > Animals > Mammals > Rodents)
The steps and any description are KEGG's general ones. This genome's genes are matched to them by orthology.
Class: Metabolism > Carbohydrate metabolism

Inositol phosphate metabolism, PI=> PIP2 => Ins(1,4,5)P3 => Ins(1,3,4,5)P4 (module M00130, complete in this genome)
1) 1-Phosphatidyl-D-myo-inositol => 1-Phosphatidyl-1D-myo-inositol 4-phosphate. ATP + 1-Phosphatidyl-D-myo-inositol <=> ADP + 1-Phosphatidyl-1D-myo-inositol 4-phosphate (R03361, EC 2.7.1.67). Catalysed by phosphatidylinositol 4-kinase A: Pi4ka (101707981); phosphatidylinositol 4-kinase type 2: Pi4k2a (101701668), Pi4k2b (101700160); phosphatidylinositol 4-kinase B: Pi4kb (101700192).
2) 1-Phosphatidyl-1D-myo-inositol 4-phosphate => 1-Phosphatidyl-D-myo-inositol 4,5-bisphosphate. ATP + 1-Phosphatidyl-1D-myo-inositol 4-phosphate <=> ADP + 1-Phosphatidyl-D-myo-inositol 4,5-bisphosphate (R03469, EC 2.7.1.68). Catalysed by 1-phosphatidylinositol-4-phosphate 5-kinase: Pip5k1b (101726083), Pip5k1a (101703623), Pip5k1c (101700633); phosphatidylinositol-4-phosphate 5-kinase-like protein 1: Pip5kl1 (101716607).
3) 1-Phosphatidyl-D-myo-inositol 4,5-bisphosphate => D-myo-Inositol 1,4,5-trisphosphate. 1-Phosphatidyl-D-myo-inositol 4,5-bisphosphate + H2O <=> D-myo-Inositol 1,4,5-trisphosphate + 1,2-Diacyl-sn-glycerol (R03435, EC 3.1.4.11). Catalysed by phosphatidylinositol phospholipase C, gamma-1: Plcg1 (101705192); phosphatidylinositol phospholipase C, delta: Plcd1 (101715010), Plcd3 (101704621), Plcd4 (101704999); phosphatidylinositol phospholipase C, beta: Plcb1 (101725860), Plcb4 (101696454), Plcb3 (101697744), Plcb2 (101708380); phosphatidylinositol phospholipase C, gamma-2: Plcg2 (101715321); phosphatidylinositol phospholipase C, epsilon: Plce1 (101706315); phosphatidylinositol phospholipase C, zeta: Plcz1 (101709944); phosphatidylinositol phospholipase C, eta: Plch1 (101717211), Plch2 (101725366).
4) D-myo-Inositol 1,4,5-trisphosphate => 1D-myo-Inositol 1,3,4,5-tetrakisphosphate. ATP + D-myo-Inositol 1,4,5-trisphosphate <=> ADP + 1D-myo-Inositol 1,3,4,5-tetrakisphosphate (R03433, EC 2.7.1.127). Catalysed by 1D-myo-inositol-triphosphate 3-kinase: Itpkc (101703054), Itpka (101698565), Itpkb (101702375).

Inositol phosphate metabolism, Ins(1,3,4,5)P4 => Ins(1,3,4)P3 => myo-inositol (module M00131, complete in this genome)
1) 1D-myo-Inositol 1,3,4,5-tetrakisphosphate => 1D-myo-Inositol 1,3,4-trisphosphate. 1D-myo-Inositol 1,3,4,5-tetrakisphosphate + H2O <=> 1D-myo-Inositol 1,3,4-trisphosphate + Orthophosphate (R03430, EC 3.1.3.56). Catalysed by inositol polyphosphate 5-phosphatase INPP5A: Inpp5a (101704617); inositol polyphosphate 5-phosphatase INPP5J/K: Inpp5k (101719531), Inpp5j (101726724).
2) 1D-myo-Inositol 1,3,4-trisphosphate => D-myo-Inositol 3,4-bisphosphate. 1D-myo-Inositol 1,3,4-trisphosphate + H2O <=> D-myo-Inositol 3,4-bisphosphate + Orthophosphate (R03427, EC 3.1.3.57). Catalysed by inositol polyphosphate 1-phosphatase: Inpp1 (101724306).
3) D-myo-Inositol 3,4-bisphosphate => 1D-myo-Inositol 3-phosphate. D-myo-Inositol 3,4-bisphosphate + H2O <=> 1D-myo-Inositol 3-phosphate + Orthophosphate (R04372, EC 3.1.3.66). Catalysed by inositol polyphosphate-4-phosphatase: Inpp4a (101718534), Inpp4b (101719238).
4) 1D-myo-Inositol 3-phosphate => myo-Inositol. 1D-myo-Inositol 3-phosphate + H2O <=> myo-Inositol + Orthophosphate (R01187, EC 3.1.3.25). Catalysed by myo-inositol-1(or 4)-monophosphatase: Impa1 (101704416), Impa2 (101719152).

Inositol phosphate metabolism, Ins(1,3,4)P3 => phytate (module M00132, complete in this genome)
1) 1D-myo-Inositol 1,3,4-trisphosphate => 1D-myo-Inositol 1,3,4,6-tetrakisphosphate. ATP + 1D-myo-Inositol 1,3,4-trisphosphate <=> ADP + 1D-myo-Inositol 1,3,4,6-tetrakisphosphate (R03429, EC 2.7.1.159). Catalysed by inositol-1,3,4-trisphosphate 5/6-kinase / inositol-tetrakisphosphate 1-kinase: Itpk1 (101700462).
2) 1D-myo-Inositol 1,3,4,6-tetrakisphosphate => 1D-myo-Inositol 1,3,4,5,6-pentakisphosphate. ATP + 1D-myo-Inositol 1,3,4,6-tetrakisphosphate <=> ADP + 1D-myo-Inositol 1,3,4,5,6-pentakisphosphate (R03478, EC 2.7.1.140). Catalysed by inositol-polyphosphate multikinase: Ipmk (101700113).
3) 1D-myo-Inositol 1,3,4,5,6-pentakisphosphate => Phytic acid. Phytic acid + ADP <=> 1D-myo-Inositol 1,3,4,5,6-pentakisphosphate + ATP (R05202, EC 2.7.1.158). Catalysed by inositol-pentakisphosphate 2-kinase: Ippk (101698360).

Further reactions
  1-Phosphatidyl-D-myo-inositol => Inositol 1-phosphate. 1-Phosphatidyl-D-myo-inositol + H2O <=> Inositol 1-phosphate + 1,2-Diacyl-sn-glycerol (R03332, EC 3.1.4.11). Catalysed by phosphatidylinositol phospholipase C, gamma-1: Plcg1; phosphatidylinositol phospholipase C, delta: Plcd1, Plcd3, Plcd4; phosphatidylinositol phospholipase C, beta: Plcb1, Plcb4, Plcb3, Plcb2; phosphatidylinositol phospholipase C, gamma-2: Plcg2; phosphatidylinositol phospholipase C, epsilon: Plce1; phosphatidylinositol phospholipase C, zeta: Plcz1; phosphatidylinositol phospholipase C, eta: Plch1, Plch2.
  Inositol 1-phosphate => myo-Inositol. Inositol 1-phosphate + H2O <=> myo-Inositol + Orthophosphate (R01185, EC 3.1.3.25). Catalysed by myo-inositol-1(or 4)-monophosphatase: Impa1, Impa2.
  3-Oxopropanoate => Acetyl-CoA. 3-Oxopropanoate + CoA + NAD+ <=> Acetyl-CoA + CO2 + NADH + H+ (R00705, EC 1.2.1.18, 1.2.1.27). Catalysed by malonate-semialdehyde dehydrogenase (acetylating) / methylmalonate-semialdehyde dehydrogenase: Aldh6a1 (101705709).
  3-Oxopropanoate => Acetyl-CoA. 3-Oxopropanoate + CoA + NADP+ <=> Acetyl-CoA + CO2 + NADPH + H+ (R00706, EC 1.2.1.18). Catalysed by malonate-semialdehyde dehydrogenase (acetylating) / methylmalonate-semialdehyde dehydrogenase: Aldh6a1.
  Glycerone phosphate => D-Glyceraldehyde 3-phosphate. D-Glyceraldehyde 3-phosphate <=> Glycerone phosphate (R01015, EC 5.3.1.1). Catalysed by triosephosphate isomerase (TIM): Tpi1 (101720995).
  myo-Inositol => D-Glucuronate. myo-Inositol + Oxygen <=> D-Glucuronate + H2O (R01184, EC 1.13.99.1). Catalysed by inositol oxygenase: Miox (101700386).
  myo-Inositol => 1-Phosphatidyl-D-myo-inositol. CDP-diacylglycerol + myo-Inositol <=> CMP + 1-Phosphatidyl-D-myo-inositol (R01802, EC 2.7.8.11). Catalysed by CDP-diacylglycerol--inositol 3-phosphatidyltransferase: Cdipt (101714318).
  1-Phosphatidyl-D-myo-inositol => 1-Phosphatidyl-1D-myo-inositol 3-phosphate. ATP + 1-Phosphatidyl-D-myo-inositol <=> ADP + 1-Phosphatidyl-1D-myo-inositol 3-phosphate (R03362, EC 2.7.1.137, 2.7.1.154). Catalysed by phosphatidylinositol 3-kinase: Pik3c3 (101720820); phosphatidylinositol-4-phosphate 3-kinase: Pik3c2g (101709126), Pik3c2a (101702206), Pik3c2b (101721434).
  1-Phosphatidyl-1D-myo-inositol 3-phosphate => 1-Phosphatidyl-D-myo-inositol. 1-Phosphatidyl-1D-myo-inositol 3-phosphate + H2O <=> 1-Phosphatidyl-D-myo-inositol + Orthophosphate (R03363, EC 3.1.3.64, 3.1.3.67). Catalysed by myotubularin: Mtm1 (101698768); phosphatidylinositol-3,4,5-trisphosphate 3-phosphatase and dual-specificity protein phosphatase PTEN: Pten (101714930).
  Phosphatidylinositol-3,4,5-trisphosphate => 1-Phosphatidyl-D-myo-inositol 4,5-bisphosphate. Phosphatidylinositol-3,4,5-trisphosphate + H2O <=> 1-Phosphatidyl-D-myo-inositol 4,5-bisphosphate + Orthophosphate (R04513, EC 3.1.3.67). Catalysed by phosphatidylinositol-3,4,5-trisphosphate 3-phosphatase and dual-specificity protein phosphatase PTEN: Pten.
  1-Phosphatidyl-D-myo-inositol 4,5-bisphosphate => 1-Phosphatidyl-1D-myo-inositol 4-phosphate. 1-Phosphatidyl-D-myo-inositol 4,5-bisphosphate + H2O <=> 1-Phosphatidyl-1D-myo-inositol 4-phosphate + Orthophosphate (R04404, EC 3.1.3.36). Catalysed by inositol polyphosphate 5-phosphatase INPP5B/F: Inpp5b (101704216), Ocrl (101722262); inositol polyphosphate 5-phosphatase INPP5E: Inpp5e (101701719); synaptojanin: Synj2 (101700219), Synj1 (101718278).
  1-Phosphatidyl-1D-myo-inositol 4-phosphate => 1-Phosphatidyl-1D-myo-inositol 3,4-bisphosphate. ATP + 1-Phosphatidyl-1D-myo-inositol 4-phosphate <=> ADP + 1-Phosphatidyl-1D-myo-inositol 3,4-bisphosphate (R05795, EC 2.7.1.154). Catalysed by phosphatidylinositol-4-phosphate 3-kinase: Pik3c2g, Pik3c2a, Pik3c2b.
  1-Phosphatidyl-1D-myo-inositol 3,4-bisphosphate => 1-Phosphatidyl-1D-myo-inositol 3-phosphate. 1-Phosphatidyl-1D-myo-inositol 3,4-bisphosphate + H2O <=> 1-Phosphatidyl-1D-myo-inositol 3-phosphate + Orthophosphate (R07299, EC 3.1.3.66). Catalysed by inositol polyphosphate-4-phosphatase: Inpp4a, Inpp4b.
  1-Phosphatidyl-1D-myo-inositol 3-phosphate => 1-Phosphatidyl-1D-myo-inositol 3,5-bisphosphate. ATP + 1-Phosphatidyl-1D-myo-inositol 3-phosphate <=> ADP + 1-Phosphatidyl-1D-myo-inositol 3,5-bisphosphate (R05802, EC 2.7.1.150). Catalysed by 1-phosphatidylinositol-3-phosphate 5-kinase: Pikfyve (101705294).
  1-Phosphatidyl-1D-myo-inositol 3,5-bisphosphate => 1-Phosphatidyl-1D-myo-inositol 5-phosphate. 1-Phosphatidyl-1D-myo-inositol 3,5-bisphosphate + H2O <=> 1-Phosphatidyl-1D-myo-inositol 5-phosphate + Orthophosphate (R10928, EC 3.1.3.95). Catalysed by myotubularin: Mtm1; myotubularin-related protein 1/2: Mtmr1 (101699372), Mtmr2 (101718842); myotubularin-related protein 3/4: Mtmr3 (101710657), Mtmr4 (101712041); myotubularin-related protein 6/7/8: Mtmr7 (101699227), Mtmr6 (101723145), Mtmr8 (101697627); myotubularin-related protein 14: Mtmr14 (101724817).
  1-Phosphatidyl-1D-myo-inositol 5-phosphate => 1-Phosphatidyl-D-myo-inositol 4,5-bisphosphate. ATP + 1-Phosphatidyl-1D-myo-inositol 5-phosphate <=> ADP + 1-Phosphatidyl-D-myo-inositol 4,5-bisphosphate (R05803, EC 2.7.1.149). Catalysed by 1-phosphatidylinositol-5-phosphate 4-kinase: Pip4k2b (101719792), Pip4k2a (101705091), Pip4k2c (101708848).
  1-Phosphatidyl-D-myo-inositol 4,5-bisphosphate => Phosphatidylinositol-3,4,5-trisphosphate. ATP + 1-Phosphatidyl-D-myo-inositol 4,5-bisphosphate <=> ADP + Phosphatidylinositol-3,4,5-trisphosphate (R04545, EC 2.7.1.153). Catalysed by phosphatidylinositol-4,5-bisphosphate 3-kinase catalytic subunit alpha/beta/delta: Pik3ca (101711934), Pik3cb (101715249), Pik3cd (101712941); phosphatidylinositol-4,5-bisphosphate 3-kinase catalytic subunit gamma: Pik3cg (101707055).
  Phosphatidylinositol-3,4,5-trisphosphate => 1-Phosphatidyl-1D-myo-inositol 3,4-bisphosphate. Phosphatidylinositol-3,4,5-trisphosphate + H2O <=> 1-Phosphatidyl-1D-myo-inositol 3,4-bisphosphate + Orthophosphate (R09827, EC 3.1.3.36, 3.1.3.86). Catalysed by inositol polyphosphate 5-phosphatase INPP5B/F: Inpp5b, Ocrl; phosphatidylinositol-3,4,5-trisphosphate 5-phosphatase 1: Inpp5d (101711777); phosphatidylinositol-3,4,5-trisphosphate 5-phosphatase 2: Inppl1 (101698814); inositol polyphosphate 5-phosphatase INPP5E: Inpp5e; synaptojanin: Synj2, Synj1.
  1-Phosphatidyl-1D-myo-inositol 3,5-bisphosphate => 1-Phosphatidyl-1D-myo-inositol 3-phosphate. 1-Phosphatidyl-1D-myo-inositol 3,5-bisphosphate + H2O <=> 1-Phosphatidyl-1D-myo-inositol 3-phosphate + Orthophosphate (R12124, EC 3.1.3.-). Catalysed by phosphatidylinositol 3,5-bisphosphate 5-phosphatase: Fig4 (101713458).
  1-Phosphatidyl-1D-myo-inositol 4-phosphate => 1-Phosphatidyl-D-myo-inositol. 1-Phosphatidyl-1D-myo-inositol 4-phosphate + H2O <=> 1-Phosphatidyl-D-myo-inositol + Orthophosphate (R11680, EC 3.1.3.-). Catalysed by phosphatidylinositol 4-phosphatase: Sacm1l (101699134); phosphatidylinositol 4-phosphatase: Inpp5f (101708953).
  D-myo-Inositol 1,4,5-trisphosphate => 1D-myo-Inositol 1,4-bisphosphate. D-myo-Inositol 1,4,5-trisphosphate + H2O <=> 1D-myo-Inositol 1,4-bisphosphate + Orthophosphate (R03394, EC 3.1.3.56). Catalysed by inositol polyphosphate 5-phosphatase INPP5A: Inpp5a; inositol polyphosphate 5-phosphatase INPP5J/K: Inpp5k, Inpp5j.
  1D-myo-Inositol 1,4-bisphosphate => myo-Inositol 4-phosphate. 1D-myo-Inositol 1,4-bisphosphate + H2O <=> myo-Inositol 4-phosphate + Orthophosphate (R03393, EC 3.1.3.57). Catalysed by inositol polyphosphate 1-phosphatase: Inpp1.
  myo-Inositol 4-phosphate => myo-Inositol. myo-Inositol 4-phosphate + H2O <=> myo-Inositol + Orthophosphate (R01186, EC 3.1.3.25). Catalysed by myo-inositol-1(or 4)-monophosphatase: Impa1, Impa2.
  D-myo-Inositol 1,4,5-trisphosphate => 1D-myo-Inositol 1,4,5,6-tetrakisphosphate. ATP + D-myo-Inositol 1,4,5-trisphosphate <=> ADP + 1D-myo-Inositol 1,4,5,6-tetrakisphosphate (R05800, EC 2.7.1.151). Catalysed by inositol-polyphosphate multikinase: Ipmk.
  1D-myo-Inositol 1,4,5,6-tetrakisphosphate => 1D-myo-Inositol 1,3,4,5,6-pentakisphosphate. ATP + 1D-myo-Inositol 1,4,5,6-tetrakisphosphate <=> ADP + 1D-myo-Inositol 1,3,4,5,6-pentakisphosphate (R05801, EC 2.7.1.151). Catalysed by inositol-polyphosphate multikinase: Ipmk.
  1D-myo-Inositol 1,3,4,5-tetrakisphosphate => D-myo-Inositol 1,4,5-trisphosphate. 1D-myo-Inositol 1,3,4,5-tetrakisphosphate + H2O <=> D-myo-Inositol 1,4,5-trisphosphate + Orthophosphate (R03434, EC 3.1.3.62). Catalysed by multiple inositol-polyphosphate phosphatase / 2,3-bisphosphoglycerate 3-phosphatase: Minpp1 (101711589).
  1D-myo-Inositol 1,3,4-trisphosphate => 1D-myo-Inositol 1,3,4,5-tetrakisphosphate. ATP + 1D-myo-Inositol 1,3,4-trisphosphate <=> ADP + 1D-myo-Inositol 1,3,4,5-tetrakisphosphate (R03428, EC 2.7.1.159). Catalysed by inositol-1,3,4-trisphosphate 5/6-kinase / inositol-tetrakisphosphate 1-kinase: Itpk1.
  D-myo-Inositol 1,3-bisphosphate => Inositol 1-phosphate. D-myo-Inositol 1,3-bisphosphate + H2O <=> Inositol 1-phosphate + Orthophosphate (R03330, EC 3.1.3.64). Catalysed by myotubularin: Mtm1.
  1D-myo-Inositol 3,4,5,6-tetrakisphosphate <=> 1D-myo-Inositol 1,3,4,5,6-pentakisphosphate. ATP + 1D-myo-Inositol 3,4,5,6-tetrakisphosphate <=> ADP + 1D-myo-Inositol 1,3,4,5,6-pentakisphosphate (R03479, EC 2.7.1.134). Catalysed by inositol-1,3,4-trisphosphate 5/6-kinase / inositol-tetrakisphosphate 1-kinase: Itpk1.
  D-Glucose 6-phosphate <=> 1D-myo-Inositol 3-phosphate (R07324, EC 5.5.1.4). Catalysed by myo-inositol-1-phosphate synthase: Isyna1 (101723851).

Compounds on the reference map, across all species
Acetyl-CoA; D-Glucose 6-phosphate; Glycerone phosphate; D-Glyceraldehyde 3-phosphate; myo-Inositol; D-Glucuronate; 3-Oxopropanoate; D-Tagaturonate; 1,2-Diacyl-sn-glycerol; 2,4,6/3,5-Pentahydroxycyclohexanone; Inositol 1-phosphate; 1-Phosphatidyl-D-myo-inositol; Phytic acid; 1D-myo-Inositol 1,4-bisphosphate; 1D-myo-Inositol 1,3,4-trisphosphate; D-myo-Inositol 1,4,5-trisphosphate; 1D-myo-Inositol 1,3,4,5-tetrakisphosphate; 1-Phosphatidyl-1D-myo-inositol 4-phosphate; 1D-myo-Inositol 1,3,4,5,6-pentakisphosphate; myo-Inositol 4-phosphate; D-Bornesitol; L-Bornesitol; 1D-myo-Inositol 3-phosphate; D-myo-Inositol 1,3-bisphosphate; D-myo-Inositol 3,4-bisphosphate; 3D-3,5/4-Trihydroxycyclohexane-1,2-dione; 1D-myo-Inositol 1,3,4,6-tetrakisphosphate; 1D-myo-Inositol 3,4,5,6-tetrakisphosphate; 1-Phosphatidyl-1D-myo-inositol 3-phosphate; D-myo-Inositol 1,2,4,5,6-pentakisphosphate; Inositol 1,2,3,5,6-pentakisphosphate; 1-Phosphatidyl-D-myo-inositol 4,5-bisphosphate; Phosphatidylinositol-3,4,5-trisphosphate; scyllo-Inositol; 2-Deoxy-5-keto-D-gluconic acid; 2-Deoxy-5-keto-D-gluconic acid 6-phosphate; 1-Phosphatidyl-1D-myo-inositol 3,4-bisphosphate; 1D-myo-Inositol 1,4,5,6-tetrakisphosphate; 1-Phosphatidyl-1D-myo-inositol 3,5-bisphosphate; 1-Phosphatidyl-1D-myo-inositol 5-phosphate; 5-Deoxy-D-glucuronate; CDP-1L-myo-inositol; Bis(1L-myo-inositol)-3,1'-phosphate 1-phosphate; 1D-chiro-Inositol; 1-Keto-D-chiro-inositol; 3-Dehydro-scyllo-inosose; 5-Dehydro-L-gluconate

Modules complete in this genome
  Inositol phosphate metabolism, PI=> PIP2 => Ins(1,4,5)P3 => Ins(1,3,4,5)P4 (M00130)
  Inositol phosphate metabolism, Ins(1,3,4,5)P4 => Ins(1,3,4)P3 => myo-inositol (M00131)
  Inositol phosphate metabolism, Ins(1,3,4)P3 => phytate (M00132)

Related pathways
  Glycolysis / Gluconeogenesis; Citrate cycle (TCA cycle); Pentose and glucuronate interconversions; Glycerophospholipid metabolism
